# Vibrio coralliilyticus OCN008

Carbohydrate-active enzymes of this genome, by CAZy family (locus or protein name [GenBank protein]).
Taxonomy ID: 1384040
Lineage: cellular organisms; Bacteria; Pseudomonadati; Pseudomonadota; Gammaproteobacteria; Vibrionales; Vibrionaceae; Vibrio; Vibrio coralliilyticus
Glycoside Hydrolases (GH) in 55 proteins; GlycosylTransferases (GT) in 42 proteins; Polysaccharide Lyases (PL) in 1 proteins; Carbohydrate Esterases (CE) in 3 proteins; Auxiliary Activitys (AA) in 3 proteins; Carbohydrate-Binding Modules (CBM) in 26 proteins

GH1 (1): G3U99_19915 (AscB) [QIJ87505.1]
GH2 (2): G3U99_01020 (EbgA) [QIJ82977.1]; G3U99_23815 [QIJ87254.1]
GH3 (3): G3U99_01385 (NagZ) [QIJ83038.1]; G3U99_15250 [QIJ85861.1]; G3U99_25705 [QIJ87680.1]
GH4 (1): G3U99_01065 [QIJ82985.1]
GH9 (1): G3U99_06760 [QIJ83964.1]
GH13 (7): G3U99_07815 (TreC) [QIJ84165.1]; G3U99_23070 [QIJ87117.1]; G3U99_22570 [QIJ87027.1]; G3U99_22750 [QIJ87060.1]; G3U99_18450 [QIJ86250.1]; G3U99_18085 [QIJ86182.1]; G3U99_21180 [QIJ86768.1]
GH16 (1): G3U99_25690 [QIJ87677.1]
GH18+CBM5 (1): G3U99_19195 [QIJ86393.1]
GH18+CBM5+CBM5 (2): G3U99_17650 [QIJ86101.1]; G3U99_15470 [QIJ85581.1]
GH18+CBM73 (1): G3U99_16845 [QIJ85956.1]
GH19+CBM5 (1): G3U99_00665 [QIJ82909.1]
GH20 (3): G3U99_00420 [QIJ82865.1]; G3U99_06750 [QIJ83962.1]; G3U99_20505 [QIJ86640.1]
GH23 (5): G3U99_01310 [QIJ83023.1]; G3U99_08585 [QIJ84291.1]; G3U99_06030 (MltC) [QIJ83833.1]; G3U99_01345 (SltY) [QIJ83030.1]; G3U99_00490 (MltF) [QIJ82878.1]
GH23+CBM50+CBM50+CBM50 (1): G3U99_07705 [QIJ84144.1]
GH24 (1): G3U99_23305 [QIJ87162.1]
GH32 (2): G3U99_10360 [QIJ84624.1]; G3U99_22745 [QIJ87059.1]
GH36 (2): G3U99_09565 [QIJ84476.1]; G3U99_25720 [QIJ87682.1]
GH38 (1): G3U99_21175 [QIJ86767.1]
GH63 (1): G3U99_01050 (YgjK) [QIJ82983.1]
GH65 (1): G3U99_22725 [QIJ87055.1]
GH73 (1): G3U99_08265 (FlgJ) [QIJ84249.1]
GH77 (1): G3U99_20850 (MalQ) [QIJ86708.1]
GH94 (1): G3U99_06745 [QIJ83961.1]
GH102 (1): G3U99_00745 (MltA) [QIJ82925.1]
GH103 (1): G3U99_09190 [QIJ84404.1]
GH149 (1): G3U99_25650 [QIJ87669.1]
GH171 (1): G3U99_15245 [QIJ85539.1]
GHnc (5): G3U99_22445 [QIJ87005.1]; G3U99_12220 [QIJ85831.1]; G3U99_01950 [QIJ85768.1]; G3U99_15590 (MltG) [QIJ85605.1]; G3U99_07890 [QIJ84176.1]
GT1 (1): G3U99_01845 [QIJ83127.1]
GT2 (8): G3U99_11805 [QIJ84898.1]; G3U99_09745 [QIJ84509.1]; G3U99_03320 [QIJ83381.1]; G3U99_10570 [QIJ84663.1]; G3U99_08955 [QIJ84362.1]; G3U99_11270 [QIJ84796.1]; G3U99_03495 [QIJ83413.1]; G3U99_15235 [QIJ85537.1]
GT4 (11): G3U99_03310 [QIJ83379.1]; G3U99_11840 [QIJ84905.1]; G3U99_11810 [QIJ84899.1]; G3U99_03330 [QIJ83383.1]; G3U99_03315 [QIJ83380.1]; G3U99_03385 [QIJ83394.1]; G3U99_11845 [QIJ84906.1]; G3U99_03435 [QIJ85782.1]; G3U99_18380 [QIJ86237.1]; G3U99_18405 [QIJ86242.1]; G3U99_19795 [QIJ86506.1]
GT5 (1): G3U99_09360 (GlgA) [QIJ84437.1]
GT9 (3): G3U99_03490 [QIJ83412.1]; G3U99_03455 (WaaF) [QIJ83405.1]; G3U99_03500 [QIJ83414.1]
GT19 (1): G3U99_07660 (LpxB) [QIJ84135.1]
GT25 (2): G3U99_03445 [QIJ83404.1]; G3U99_03480 [QIJ83410.1]
GT26 (1): G3U99_18370 [QIJ86235.1]
GT28 (1): G3U99_07195 (MurG) [QIJ84046.1]
GT30 (1): G3U99_03470 [QIJ83408.1]
GT32 (1): G3U99_03465 [QIJ83407.1]
GT35 (1): G3U99_20845 [QIJ86707.1]
GT51 (2): G3U99_05225 [QIJ83702.1]; G3U99_06695 (MrcB) [QIJ83951.1]
GT119 (2): G3U99_07190 (FtsW) [QIJ84045.1]; G3U99_07895 (RodA) [QIJ84177.1]
GT121 (3): G3U99_03440 [QIJ83403.1]; G3U99_17910 [QIJ86148.1]; G3U99_11830 [QIJ84903.1]
GTnc (3): G3U99_03460 [QIJ83406.1]; G3U99_11820 [QIJ84901.1]; G3U99_10590 [QIJ84667.1]
PLnc (1): [VPS] α-1,4-polysaccharide lyase (RbmB; RbmBVcor; N779_16095; G3U99_18335) [WP_021457174.1]
CE4 (1): G3U99_20650 (PuuE) [QIJ86669.1]
CE9 (1): G3U99_00395 (NagA) [QIJ82860.1]
CE11 (1): G3U99_07220 (LpxC) [QIJ84051.1]
AA10 (1): G3U99_16710 [QIJ85929.1]
AA10+CBM5 (2): G3U99_24915 [QIJ87464.1]; G3U99_15150 [QIJ85520.1]
CBM5 (2): G3U99_19505 [QIJ86451.1]; G3U99_15255 [QIJ85540.1]
CBM5+CBM5 (1): G3U99_18790 [QIJ86315.1]
CBM5+CBM73+GH18 (1): G3U99_07480 [QIJ84100.1]
CBM13 (1): G3U99_12535 [QIJ85034.1]
CBM34+GH13 (1): G3U99_18090 (MalZ) [QIJ86183.1]
CBM41+CBM48+GH13+GH13 (1): G3U99_22270 (PulA) [QIJ86972.1]
CBM48+GH13 (2): G3U99_22155 (GlgX) [QIJ86950.1]; G3U99_20855 (GlgB) [QIJ86709.1]
CBM50 (5): G3U99_10955 [QIJ84736.1]; G3U99_06495 (NlpD) [QIJ83915.1]; G3U99_17560 [QIJ86084.1]; G3U99_21945 [QIJ86911.1]; G3U99_13400 [QIJ85194.1]
CBM50+CBM50+CBM50 (1): G3U99_05575 [QIJ83756.1]
CBM73 (1): G3U99_15225 [QIJ85535.1]